Cholesterol metabolism in Channa argus

Class: Steroid metabolism. Proteins placed by automatic annotation (unreviewed entries).

Member: glucosylceramidase (EC 3.2.1.45); galactosylceramidase (EC 3.2.1.46). Genes: EXN66_Car007647 (A0A6G1PNX6)
  a beta-D-glucosyl-(1<->1')-N-acylsphing-4-enine + H2O = an N-acylsphing-4-enine + D-glucose [RHEA:13269]
  cholesteryl 3-beta-D-glucoside + H2O = cholesterol + D-glucose [RHEA:11956]
  beta-D-glucosyl-N-(9Z-octadecenoyl)-sphing-4E-enine + cholesterol = N-(9Z-octadecenoyl)-sphing-4-enine + cholesteryl 3-beta-D-glucoside [RHEA:58324]
  a beta-D-galactosyl-(1<->1')-N-acylsphing-4-enine + cholesterol = cholesteryl 3-beta-D-galactoside + an N-acylsphing-4-enine [RHEA:70235]
  a beta-D-glucosyl-(1<->1')-N-acylsphing-4-enine + cholesterol = cholesteryl 3-beta-D-glucoside + an N-acylsphing-4-enine [RHEA:58264]
  a beta-D-galactosyl-(1<->1')-N-acylsphing-4-enine + H2O = D-galactose + an N-acylsphing-4-enine [RHEA:14297]
  1-(beta-D-galactosyl)-N-dodecanoylsphing-4-enine + cholesterol = cholesteryl 3-beta-D-galactoside + N-dodecanoylsphing-4-enine [RHEA:70255]
  beta-D-glucosyl-(1<->1)-N-octadecanoylsphing-4-enine + cholesterol = cholesteryl 3-beta-D-glucoside + N-octadecanoylsphing-4-enine [RHEA:70311]
  a beta-D-xylosyl-(1<->1')-N-acylsphing-4-enine + cholesterol = cholesteryl 3-beta-D-xyloside + an N-acylsphing-4-enine [RHEA:70239]
  beta-D-xylosyl-(1<->1')-N-(9Z-octadecenoyl)-sphing-4-enine + cholesterol = cholesteryl 3-beta-D-xyloside + N-(9Z-octadecenoyl)-sphing-4-enine [RHEA:70251]
  beta-D-glucosyl-N-dodecanoylsphing-4-enine + cholesterol = N-dodecanoylsphing-4-enine + cholesteryl 3-beta-D-glucoside [RHEA:70307]
  beta-D-glucosyl-N-octanoylsphing-4E-enine + cholesterol = N-octanoylsphing-4-enine + cholesteryl 3-beta-D-glucoside [RHEA:70303]
  beta-D-glucosyl-(1<->1')-N-(15Z-tetracosenoyl)-sphing-4-enine + cholesterol = N-(15Z-tetracosenoyl)-sphing-4-enine + cholesteryl 3-beta-D-glucoside [RHEA:70315]
Member. Genes: EXN66_Car011688 (A0A6G1Q0I6)
  cholesterol(in) = cholesterol(out) [RHEA:39747]
